Target: Ezr
Organism: Rattus norvegicus (translated from human by orthology)
Evidence: text mining, prediction, high-throughput screens or automatic expansion of pathway diagrams; not curated as such by hand
Identifier: P31977
Protein name: Ezrin

Text-mined or predicted regulation:
Phosphorylation at Thr567 by Chp1 [REACH; PMID 26042733]; Chp1 [REACH; PMID 26042733]; LOC120102456 [REACH; PMID 26042733]; Cat [REACH; PMID 26212029]; Igf1r [REACH; PMID 33292604]; Kcnn2 [REACH, Sparser; PMID 33290840]; S1pr2 [Sparser; PMID 23629860]; Mbtps1 [Sparser; PMID 33290840]